# Benzoate degradation - Lentilactobacillus hilgardii
KEGG pathway lhil00362
Organism: Lentilactobacillus hilgardii (Prokaryotes > Bacteria > Bacilli > Lentilactobacillus)
Projected from a reference pathway through KEGG orthologs, so not all of it need apply to this organism.
Class: Metabolism > Xenobiotics biodegradation and metabolism

[Reactions]
  2-Hydroxymuconate <=> gamma-Oxalocrotonate (R03966, EC 5.3.2.6). Catalysed by 4-oxalocrotonate tautomerase: G8J22_01425.
  2-Carboxy-2,5-dihydro-5-oxofuran-2-acetate <=> 2-Oxo-2,3-dihydrofuran-5-acetate. 2-Carboxy-2,5-dihydro-5-oxofuran-2-acetate <=> 2-Oxo-2,3-dihydrofuran-5-acetate + CO2 (R03470, EC 4.1.1.44). Catalysed by 4-carboxymuconolactone decarboxylase: G8J22_02079.
  Acetoacetyl-CoA => Acetyl-CoA. 2 Acetyl-CoA <=> CoA + Acetoacetyl-CoA (R00238, EC 2.3.1.9). Catalysed by acetyl-CoA C-acetyltransferase: thlA (G8J22_02542).
